XMP biosynthesis via de novo pathway in Micromonospora lupini str. Lupac 08

Class: Purine metabolism. Proteins placed by automatic annotation (unreviewed entries).

Sub-pathway: XMP from IMP
Step 1 of 1: IMP dehydrogenase (EC 1.1.1.205). Genes: guaB (MILUP08_46213, I0LBX1)
  IMP + NAD(+) + H2O = XMP + NADH + H(+) [RHEA:11708]
